A KEGG organism pathway
Organism: Aquirufa lenticrescens (Prokaryotes > Bacteria > Bacteroidota > Aquirufa)
Derived from the reference map by orthology, which does not show that the pathway is active here.

## Reactions
5-Methylphenazine-1-carboxylate => Pyocyanine. 5-Methylphenazine-1-carboxylate + NADH + Oxygen <=> Pyocyanine + NAD+ + CO2 + H2O (R11346, EC 1.14.13.218). Catalysed by 5-methylphenazine-1-carboxylate 1-monooxygenase: G9X62_06085.
Chorismate => Anthranilate. Chorismate + L-Glutamine <=> Anthranilate + Pyruvate + L-Glutamate (R00986, EC 4.1.3.27). Catalysed by anthranilate synthase component I: G9X62_01240; anthranilate synthase component II: G9X62_01245.
Phenazine-1-carboxylate => 1-Hydroxyphenazine. Phenazine-1-carboxylate + NADH + Oxygen + H+ <=> 1-Hydroxyphenazine + NAD+ + CO2 + H2O (R11578, EC 1.14.13.218). Catalysed by 5-methylphenazine-1-carboxylate 1-monooxygenase: G9X62_06085.

This pathway is Phenazine biosynthesis - Aquirufa lenticrescens.
KEGG pathway alen00405
Class: Metabolism > Biosynthesis of other secondary metabolites
